L-methionine biosynthesis via salvage pathway in Lynx canadensis

Class: Amino-acid biosynthesis. Proteins placed by automatic annotation (unreviewed entries).

Sub-pathway: S-methyl-5-thio-alpha-D-ribose 1-phosphate from S-methyl-5'-thioadenosine (phosphorylase route)
Step 1 of 1: S-methyl-5'-thioadenosine phosphorylase (EC 2.4.2.28). Genes: MTAP (A0A667IK41)
  S-methyl-5'-thioadenosine + phosphate = 5-(methylsulfanyl)-alpha-D-ribose 1-phosphate + adenine [RHEA:11852]

Sub-pathway: L-methionine from S-methyl-5-thio-alpha-D-ribose 1-phosphate
Step 1 of 6: S-methyl-5-thioribose-1-phosphate isomerase (EC 5.3.1.23). Genes: MRI1 (A0A667H7C4)
  5-(methylsulfanyl)-alpha-D-ribose 1-phosphate = 5-(methylsulfanyl)-D-ribulose 1-phosphate [RHEA:19989]
Step 2 of 6: methylthioribulose 1-phosphate dehydratase (EC 4.2.1.109). Genes: APIP (A0A667I5W2)
  5-(methylsulfanyl)-D-ribulose 1-phosphate = 5-methylsulfanyl-2,3-dioxopentyl phosphate + H2O [RHEA:15549]
Step 3 of 6: acireductone synthase (EC 3.1.3.77). Genes: ENOPH1 (A0A667GI34)
  5-methylsulfanyl-2,3-dioxopentyl phosphate + H2O = 1,2-dihydroxy-5-(methylsulfanyl)pent-1-en-3-one + phosphate [RHEA:21700]
Step 5 of 6: acireductone dioxygenase (Ni(2+)-requiring) (EC 1.13.11.53); acireductone dioxygenase (Fe(2+)-requiring) (EC 1.13.11.54). Genes: ADI1 (A0A667GXL0)
  1,2-dihydroxy-5-(methylsulfanyl)pent-1-en-3-one + O2 = 3-(methylsulfanyl)propanoate + CO + formate + 2 H(+) [RHEA:14161]
  1,2-dihydroxy-5-(methylsulfanyl)pent-1-en-3-one + O2 = 4-methylsulfanyl-2-oxobutanoate + formate + 2 H(+) [RHEA:24504]
Step 5 of 6: acireductone dioxygenase (Fe(2+)-requiring) (EC 1.13.11.54); acireductone dioxygenase (Ni(2+)-requiring) (EC 1.13.11.53). Genes: ADI1 (A0A667GXK6)
  1,2-dihydroxy-5-(methylsulfanyl)pent-1-en-3-one + O2 = 4-methylsulfanyl-2-oxobutanoate + formate + 2 H(+) [RHEA:24504]
  1,2-dihydroxy-5-(methylsulfanyl)pent-1-en-3-one + O2 = 3-(methylsulfanyl)propanoate + CO + formate + 2 H(+) [RHEA:14161]
